AGORA2 Achromobacter xylosoxidans ERR2221245: Alanine and aspartate metabolism
Organism: Achromobacter xylosoxidans ERR2221245
10 reactions and 32 genes.

1. Alanine Racemase, EC 5.1.1.1
   L-alanine <=> D-alanine  (cytosol)
   Genes: ERR2221245.contigs.RAST.CDS.776 or ERR2221245.contigs.RAST.CDS.4421
   Rhea 20252; KEGG R00401; MetaNetX MNXR95693

2. D-alanine--D-alanine ligase (EC 6.3.2.4)
   2 D-alanine + ATP => ADP + D-Alanyl-D-alanine + H+ + phosphate  (cytosol)
   MetaNetX MNXR614

3. D-Amino acid dehydrogenase, EC 1.4.99.1
   D-alanine + FAD + H2O => FADH2 + Ammonium + Pyruvate  (cytosol)
   Genes: ERR2221245.contigs.RAST.CDS.3691 or ERR2221245.contigs.RAST.CDS.5667 or ERR2221245.contigs.RAST.CDS.1873 or ERR2221245.contigs.RAST.CDS.4521 or ERR2221245.contigs.RAST.CDS.5379 or ERR2221245.contigs.RAST.CDS.252
   MetaNetX MNXR82105

4. ala-L[c]:3-oxopropanoate aminotransferase, EC 2.6.1.18
   2-methyl-3-oxopropanoate + L-alanine <=> (S)-3-aminoisobutyric acid + Pyruvate  (cytosol)
   Genes: ERR2221245.contigs.RAST.CDS.3596 or ERR2221245.contigs.RAST.CDS.4885
   MetaNetX MNXR6030

5. Argininosuccinate Lyase, EC 4.3.2.1
   N(omega)-(L-Arginino)succinate <=> L-arginine + Fumarate  (cytosol)
   Genes: ERR2221245.contigs.RAST.CDS.1031 or ERR2221245.contigs.RAST.CDS.681 or ERR2221245.contigs.RAST.CDS.6271
   Rhea 24023; KEGG R01086; MetaNetX MNXR95948

6. Argininosuccinate Synthase, EC 6.3.4.5
   L-aspartate + ATP + L-citrulline => AMP + N(omega)-(L-Arginino)succinate + H+ + Diphosphate  (cytosol)
   Genes: ERR2221245.contigs.RAST.CDS.1327
   Rhea 10935; KEGG R01954; MetaNetX MNXR95949

7. Asparagine Synthase (Glutamine-Hydrolysing), EC 6.3.5.4
   L-aspartate + ATP + L-glutamine + H2O => AMP + L-asparagine + L-glutamate + H+ + Diphosphate  (cytosol)
   Genes: ERR2221245.contigs.RAST.CDS.3584
   Rhea 12231; KEGG R00578; MetaNetX MNXR96059

8. L-Asparagine Amidohydrolase / Cyanoamino Acid Metabolism / Nitrogen Metabolism Ec:3.5.1.1 Ec:3.5.1.38
   L-asparagine + H2O => L-aspartate + Ammonium  (cytosol)
   Genes: ERR2221245.contigs.RAST.CDS.328
   MetaNetX MNXR81754

9. L-aspartase, EC 4.3.1.1
   L-aspartate => Fumarate + Ammonium  (cytosol)
   Genes: ERR2221245.contigs.RAST.CDS.5670
   Rhea 16604; KEGG R00490; MetaNetX MNXR96099

10. Aspartate Transaminase, EC 2.6.1.1
   2-Oxoglutarate + L-aspartate <=> L-glutamate + Oxaloacetate  (cytosol)
   Genes: ERR2221245.contigs.RAST.CDS.3651 or ERR2221245.contigs.RAST.CDS.5977 or ERR2221245.contigs.RAST.CDS.5127 or ERR2221245.contigs.RAST.CDS.4524 or ERR2221245.contigs.RAST.CDS.733 or ERR2221245.contigs.RAST.CDS.2697 or ERR2221245.contigs.RAST.CDS.2192 or ERR2221245.contigs.RAST.CDS.1976 or ERR2221245.contigs.RAST.CDS.3440 or ERR2221245.contigs.RAST.CDS.3595 or ERR2221245.contigs.RAST.CDS.336 or ERR2221245.contigs.RAST.CDS.10 or ERR2221245.contigs.RAST.CDS.5903 or ERR2221245.contigs.RAST.CDS.6015 or ERR2221245.contigs.RAST.CDS.1644
   Rhea 21827; KEGG R00355; MetaNetX MNXR96079

Genes: ERR2221245.contigs.RAST.CDS.776, ERR2221245.contigs.RAST.CDS.4421, ERR2221245.contigs.RAST.CDS.1031, ERR2221245.contigs.RAST.CDS.681, ERR2221245.contigs.RAST.CDS.6271, ERR2221245.contigs.RAST.CDS.1327, ERR2221245.contigs.RAST.CDS.3584, ERR2221245.contigs.RAST.CDS.5670, ERR2221245.contigs.RAST.CDS.3651, ERR2221245.contigs.RAST.CDS.5977, ERR2221245.contigs.RAST.CDS.5127, ERR2221245.contigs.RAST.CDS.4524, ERR2221245.contigs.RAST.CDS.733, ERR2221245.contigs.RAST.CDS.2697, ERR2221245.contigs.RAST.CDS.2192, ERR2221245.contigs.RAST.CDS.1976, ERR2221245.contigs.RAST.CDS.3440, ERR2221245.contigs.RAST.CDS.3595, ERR2221245.contigs.RAST.CDS.336, ERR2221245.contigs.RAST.CDS.10, ERR2221245.contigs.RAST.CDS.5903, ERR2221245.contigs.RAST.CDS.6015, ERR2221245.contigs.RAST.CDS.1644, ERR2221245.contigs.RAST.CDS.3691, ERR2221245.contigs.RAST.CDS.5667, ERR2221245.contigs.RAST.CDS.1873, ERR2221245.contigs.RAST.CDS.4521, ERR2221245.contigs.RAST.CDS.5379, ERR2221245.contigs.RAST.CDS.252, ERR2221245.contigs.RAST.CDS.3596, ERR2221245.contigs.RAST.CDS.4885, ERR2221245.contigs.RAST.CDS.328